Pathway: Cornified envelope formation - Treponema medium
KEGG pathway tmed04382
Organism: Treponema medium (Prokaryotes > Bacteria > Spirochaetota > Treponema)
Genes are placed on KEGG's reference pathway by orthology. The organism may not use every step.
Class: Organismal Systems > Development and regeneration

Genes
DWB79_08110: aminopeptidase [K01372; EC 3.4.22.40]
DWB79_03635: aromatic amino acid lyase [K01745; EC 4.3.1.3]
